7-cyano-7-deazaguanine biosynthesis in Brucella melitensis bv. 1 str. 16M

Class: Purine metabolism. Proteins placed by automatic annotation (unreviewed entries).

Member: 6-carboxytetrahydropterin synthase (EC 4.1.2.50). Genes: BMEI0094 (Q8YJI9)
  7,8-dihydroneopterin 3'-triphosphate + H2O = 6-carboxy-5,6,7,8-tetrahydropterin + triphosphate + acetaldehyde + 2 H(+) [RHEA:27966]
Member: 7-carboxy-7-deazaguanine synthase (EC 4.3.99.3). Genes: queE (BMEI0093, Q8YJJ0)
  6-carboxy-5,6,7,8-tetrahydropterin + H(+) = 7-carboxy-7-carbaguanine + NH4(+) [RHEA:27974]
